# Photosynthesis > photophosphorylation > ATP synthase complex

Organism: Anthoceros agrestis
Source: MapMan bin assignment (PLAZA 5.0)

Photosynthesis > photophosphorylation > ATP synthase complex > membrane CF0 subcomplex (1):
AagrBONN_evm.TU.Sc2ySwM_117.789

Photosynthesis > photophosphorylation > ATP synthase complex > peripheral CF1 subcomplex (2):
AagrBONN_evm.TU.Sc2ySwM_228.656, AagrBONN_evm.TU.Sc2ySwM_362.1478

Photosynthesis > photophosphorylation > ATP synthase complex > assembly (3):
- AagrBONN_evm.TU.Sc2ySwM_228.3020
- AagrBONN_evm.TU.Sc2ySwM_228.378
- AagrBONN_evm.TU.Sc2ySwM_117.3657

Identifier: 1.1.9
Parent bin: Photosynthesis > photophosphorylation
Child terms with annotated genes: Photosynthesis > photophosphorylation > ATP synthase complex > membrane CF0 subcomplex (1); Photosynthesis > photophosphorylation > ATP synthase complex > peripheral CF1 subcomplex (2); Photosynthesis > photophosphorylation > ATP synthase complex > assembly (3)
